Organism: Citrus clementina
Source: MapMan bin assignment (PLAZA 5.0)

Genes assigned to this bin (1):
- LOC18041192 (ATP synthase subunit delta, chloroplastic)

MapMan bin: Photosynthesis > photophosphorylation > ATP synthase complex > peripheral CF1 subcomplex > subunit delta
Identifier: 1.1.9.2.4
Parent bin: Photosynthesis > photophosphorylation > ATP synthase complex > peripheral CF1 subcomplex
